Clusters of the STRING functional association network
Organism: Eucalyptus grandis
Each line gives the genes, then the name.

A0A058ZW48, EUGRSUZ_I00619, EUGRSUZ_H02876, EUGRSUZ_H04246, EUGRSUZ_G01110, EUGRSUZ_E03928, EUGRSUZ_E03938, EUGRSUZ_D01398, EUGRSUZ_D01457, A0A059CHK8, EUGRSUZ_B00434 -> Membrane bound O-acyl transferase family, and Cellular response to hydrogen peroxide
A0A058ZW48, EUGRSUZ_I00619, EUGRSUZ_E03928, A0A059CHK8, EUGRSUZ_B00434 -> Membrane bound O-acyl transferase family, and Regulation of telomere maintenance
EUGRSUZ_G00053, EUGRSUZ_F03129, EUGRSUZ_D01356, A0A059CQ37, EUGRSUZ_B03002 -> Cysteine-tRNA ligase, and Ribonuclease III family
EUGRSUZ_L01881, EUGRSUZ_L01455, EUGRSUZ_K00081, EUGRSUZ_K00245, EUGRSUZ_K01553, EUGRSUZ_J01590, EUGRSUZ_J03162, EUGRSUZ_I00650, EUGRSUZ_I01870, EUGRSUZ_H00671, EUGRSUZ_H03764, EUGRSUZ_H04423, EUGRSUZ_H04422, EUGRSUZ_G03261, EUGRSUZ_F01073, EUGRSUZ_F01402, EUGRSUZ_F02846, EUGRSUZ_F03100, A0A059BV69, EUGRSUZ_F03216, EUGRSUZ_F03748, EUGRSUZ_F04106, A0A059BZ61, EUGRSUZ_E00244, A0A059C0K3, A0A059C0U9, EUGRSUZ_E01350, EUGRSUZ_D00750, EUGRSUZ_D02097, EUGRSUZ_D02126, EUGRSUZ_D02035, EUGRSUZ_D02433, EUGRSUZ_D02491, EUGRSUZ_C00349, EUGRSUZ_C01041, A0A059CSE9, EUGRSUZ_C04037, A0A059D488, A0A059D4P4, EUGRSUZ_B02257, EUGRSUZ_B03240, EUGRSUZ_A00373, EUGRSUZ_A01117, EUGRSUZ_A01280, EUGRSUZ_A02974 -> Mixed, incl. Endoplasmic reticulum localization, and Steroid binding
EUGRSUZ_L01881, EUGRSUZ_L01455, EUGRSUZ_K00081, EUGRSUZ_K00245, EUGRSUZ_K01553, EUGRSUZ_J03162, EUGRSUZ_I01870, EUGRSUZ_H00671, EUGRSUZ_H03764, EUGRSUZ_H04423, EUGRSUZ_H04422, EUGRSUZ_G03261, EUGRSUZ_F01073, EUGRSUZ_F03100, EUGRSUZ_F03748, EUGRSUZ_F04106, A0A059BZ61, EUGRSUZ_E00244, A0A059C0K3, A0A059C0U9, EUGRSUZ_E01350, EUGRSUZ_D00750, EUGRSUZ_D02126, EUGRSUZ_D02035, EUGRSUZ_D02433, EUGRSUZ_D02491, EUGRSUZ_C00349, EUGRSUZ_C01041, A0A059CSE9, EUGRSUZ_C04037, A0A059D488, A0A059D4P4, EUGRSUZ_B02257, EUGRSUZ_B03240, EUGRSUZ_A00373, EUGRSUZ_A01117, EUGRSUZ_A01280, EUGRSUZ_A02974 -> Endoplasmic reticulum localization, and Steroid binding
EUGRSUZ_L01881, EUGRSUZ_L01455, EUGRSUZ_K00245, EUGRSUZ_K01553, EUGRSUZ_J03162, EUGRSUZ_H00671, EUGRSUZ_H03764, EUGRSUZ_H04423, EUGRSUZ_H04422, EUGRSUZ_G03261, EUGRSUZ_F01073, EUGRSUZ_F03100, EUGRSUZ_F03748, EUGRSUZ_F04106, A0A059BZ61, A0A059C0K3, A0A059C0U9, EUGRSUZ_D00750, EUGRSUZ_D02126, EUGRSUZ_D02035, EUGRSUZ_D02491, EUGRSUZ_C01041, A0A059CSE9, EUGRSUZ_C04037, A0A059D488, A0A059D4P4, EUGRSUZ_A01117, EUGRSUZ_A01280 -> Endoplasmic reticulum localization, and Steroid binding
EUGRSUZ_L01881, EUGRSUZ_L01455, EUGRSUZ_K00245, EUGRSUZ_K01553, EUGRSUZ_J03162, EUGRSUZ_H03764, EUGRSUZ_H04423, EUGRSUZ_H04422, EUGRSUZ_F01073, EUGRSUZ_F03100, EUGRSUZ_F03748, A0A059BZ61, A0A059C0K3, A0A059C0U9, EUGRSUZ_D00750, EUGRSUZ_D02126, EUGRSUZ_D02035, EUGRSUZ_D02491, A0A059CSE9, A0A059D488, A0A059D4P4, EUGRSUZ_A01117, EUGRSUZ_A01280 -> Endoplasmic reticulum localization, and Oxysterol-binding protein
EUGRSUZ_J03162, EUGRSUZ_H04422, EUGRSUZ_F01073, EUGRSUZ_F03100, EUGRSUZ_F03748, A0A059BZ61, A0A059C0K3, A0A059C0U9, EUGRSUZ_D00750, EUGRSUZ_D02126, EUGRSUZ_D02035, EUGRSUZ_D02491, A0A059CSE9, A0A059D488, A0A059D4P4, EUGRSUZ_A01280 -> Oxysterol-binding protein, and Endoplasmic reticulum localization
EUGRSUZ_J03162, EUGRSUZ_F03748, A0A059BZ61, EUGRSUZ_D00750, EUGRSUZ_D02491, EUGRSUZ_A01280 -> Bile acid and bile salt metabolism, and Endoplasmic reticulum localization
EUGRSUZ_H04422, EUGRSUZ_F03100, A0A059C0K3, A0A059C0U9, A0A059CSE9, A0A059D488, A0A059D4P4 -> Oxysterol-binding protein, and NAD+ nucleosidase activity
EUGRSUZ_L01455, EUGRSUZ_K00245, EUGRSUZ_K01553, EUGRSUZ_H04423, EUGRSUZ_A01117 -> Bap31/Bap29 transmembrane region, and MSP (Major sperm protein) domain
EUGRSUZ_E00244, EUGRSUZ_C00349, EUGRSUZ_B02257, EUGRSUZ_B03240, EUGRSUZ_A00373 -> Mixed, incl. Negative regulation of plant-type hypersensitive response, and Bile acid and bile salt metabolism
EUGRSUZ_J01590, EUGRSUZ_F02846, A0A059BV69, EUGRSUZ_F03216, EUGRSUZ_D02097 -> Protein C2-DOMAIN ABA-RELATED, and Regulation of ERAD pathway
EUGRSUZ_L00739, EUGRSUZ_K00577, EUGRSUZ_K01255, EUGRSUZ_K01580, EUGRSUZ_K02041, EUGRSUZ_J01223, EUGRSUZ_J02524, EUGRSUZ_J02521, EUGRSUZ_H01195, EUGRSUZ_H03286, EUGRSUZ_H04258, A0A059B603, EUGRSUZ_H04520, EUGRSUZ_F00951, EUGRSUZ_F01438, EUGRSUZ_F01442, EUGRSUZ_F03180, EUGRSUZ_F03826, EUGRSUZ_E00058, EUGRSUZ_E02486, EUGRSUZ_E02848, EUGRSUZ_E02853, EUGRSUZ_E02852, EUGRSUZ_D00127, EUGRSUZ_D01094, EUGRSUZ_C00548, EUGRSUZ_C00591, EUGRSUZ_C01330, EUGRSUZ_C01891, EUGRSUZ_B01387, EUGRSUZ_B01462, EUGRSUZ_A00683, EUGRSUZ_A01886, EUGRSUZ_A02258, A0A059DJJ0, A0A059DJJ2, EUGRSUZ_A02994 -> Mixed, incl. Peptide chain release factor class I superfamily, and Sigma factor activity
EUGRSUZ_L00739, EUGRSUZ_K00577, EUGRSUZ_K01255, EUGRSUZ_K01580, EUGRSUZ_J01223, EUGRSUZ_H01195, EUGRSUZ_H03286, EUGRSUZ_H04258, A0A059B603, EUGRSUZ_F00951, EUGRSUZ_F01438, EUGRSUZ_F01442, EUGRSUZ_F03180, EUGRSUZ_F03826, EUGRSUZ_E00058, EUGRSUZ_E02486, EUGRSUZ_E02848, EUGRSUZ_E02853, EUGRSUZ_E02852, EUGRSUZ_D00127, EUGRSUZ_D01094, EUGRSUZ_C00548, EUGRSUZ_C00591, EUGRSUZ_C01330, EUGRSUZ_C01891, EUGRSUZ_B01387, EUGRSUZ_B01462, EUGRSUZ_A00683, EUGRSUZ_A01886, A0A059DJJ0, A0A059DJJ2, EUGRSUZ_A02994 -> Mixed, incl. Peptide chain release factor class I superfamily, and Sigma factor activity
EUGRSUZ_L02063, A0A058ZSC7, A0A058ZTM1, A0A058ZTZ0, EUGRSUZ_L00644, EUGRSUZ_L00901, EUGRSUZ_K00108, EUGRSUZ_K03007, EUGRSUZ_K02911, EUGRSUZ_J00278, EUGRSUZ_J01462, EUGRSUZ_I00661, EUGRSUZ_I00676, EUGRSUZ_I01234, EUGRSUZ_I02446, EUGRSUZ_I02534, EUGRSUZ_H00340, EUGRSUZ_H00808, EUGRSUZ_H03457, EUGRSUZ_H03141, EUGRSUZ_H04055, EUGRSUZ_H04564, EUGRSUZ_F01754, EUGRSUZ_F03051, EUGRSUZ_F03636, EUGRSUZ_F03548, EUGRSUZ_E00235, EUGRSUZ_E00518, EUGRSUZ_E01443, A0A059C5M7, EUGRSUZ_D01630, EUGRSUZ_D01870, EUGRSUZ_C00674, EUGRSUZ_C01699, EUGRSUZ_C01639, EUGRSUZ_C01632, EUGRSUZ_C02757, EUGRSUZ_C03402, EUGRSUZ_B01074, EUGRSUZ_B01238, EUGRSUZ_B01563, A0A059D3G3, EUGRSUZ_B02123, EUGRSUZ_B01879, EUGRSUZ_B02623, EUGRSUZ_B02509, EUGRSUZ_B03999, EUGRSUZ_A00139, EUGRSUZ_A00773, EUGRSUZ_A02548, EUGRSUZ_A02568, EUGRSUZ_A02731, EUGRSUZ_A02791, EUGRSUZ_A02782 -> Mostly uncharacterized, incl. NT-type C2 domain, and Regulation of cytoplasmic translation
EUGRSUZ_L02063, A0A058ZTM1, EUGRSUZ_L00644, EUGRSUZ_L00901, EUGRSUZ_K00108, EUGRSUZ_K03007, EUGRSUZ_I02446, EUGRSUZ_I02534, EUGRSUZ_H00808, EUGRSUZ_H03141, EUGRSUZ_H04055, EUGRSUZ_H04564, EUGRSUZ_F01754, EUGRSUZ_F03051, EUGRSUZ_F03548, EUGRSUZ_E00235, EUGRSUZ_E00518, EUGRSUZ_E01443, EUGRSUZ_D01630, EUGRSUZ_C00674, EUGRSUZ_C03402, EUGRSUZ_B01074, EUGRSUZ_B01238, A0A059D3G3, EUGRSUZ_B01879, EUGRSUZ_B02623, EUGRSUZ_A00139, EUGRSUZ_A00773, EUGRSUZ_A02782 -> Mostly uncharacterized, incl. Universal stress protein A-like protein, plant, and Regulation of cytoplasmic translation
EUGRSUZ_L02063, A0A058ZTM1, EUGRSUZ_L00644, EUGRSUZ_L00901, EUGRSUZ_K00108, EUGRSUZ_K03007, EUGRSUZ_H03141, EUGRSUZ_H04055, EUGRSUZ_H04564, EUGRSUZ_F01754, EUGRSUZ_F03051, EUGRSUZ_F03548, EUGRSUZ_E00518, EUGRSUZ_E01443, EUGRSUZ_C00674, EUGRSUZ_B01238, A0A059D3G3, EUGRSUZ_B01879, EUGRSUZ_B02623, EUGRSUZ_A00139, EUGRSUZ_A00773, EUGRSUZ_A02782 -> Mostly uncharacterized, incl. Regulation of cytoplasmic translation, and PAR1 protein
EUGRSUZ_L00644, EUGRSUZ_K00108, EUGRSUZ_H04055, EUGRSUZ_F01754, EUGRSUZ_F03548, EUGRSUZ_E00518, EUGRSUZ_C00674, EUGRSUZ_B01238, A0A059D3G3, EUGRSUZ_B01879, EUGRSUZ_B02623 -> Mostly uncharacterized, incl. Regulation of cytoplasmic translation, and Protein PLASTID MOVEMENT IMPAIRED 1-like
EUGRSUZ_L00644, EUGRSUZ_F01754, EUGRSUZ_E00518, EUGRSUZ_C00674, EUGRSUZ_B01879 -> Mixed, incl. Regulation of cytoplasmic translation, and Protein PLASTID MOVEMENT IMPAIRED 1-like
EUGRSUZ_K00577, EUGRSUZ_K01255, EUGRSUZ_K01580, EUGRSUZ_J01223, EUGRSUZ_H03286, EUGRSUZ_H04258, EUGRSUZ_F00951, EUGRSUZ_F01438, EUGRSUZ_F01442, EUGRSUZ_F03180, EUGRSUZ_F03826, EUGRSUZ_E00058, EUGRSUZ_E02486, EUGRSUZ_E02848, EUGRSUZ_D00127, EUGRSUZ_D01094, EUGRSUZ_C00548, EUGRSUZ_C00591, EUGRSUZ_C01891, EUGRSUZ_B01387, EUGRSUZ_B01462, EUGRSUZ_A01886, A0A059DJJ0, A0A059DJJ2, EUGRSUZ_A02994 -> Mixed, incl. Peptide chain release factor class I superfamily, and Sigma factor activity
EUGRSUZ_K00108, EUGRSUZ_H04055, EUGRSUZ_F03548, EUGRSUZ_B01238, A0A059D3G3 -> Mixed, incl. ABC-family proteins mediated transport
EUGRSUZ_K00577, EUGRSUZ_K01255, EUGRSUZ_K01580, EUGRSUZ_J01223, EUGRSUZ_H03286, EUGRSUZ_H04258, EUGRSUZ_F00951, EUGRSUZ_F01438, EUGRSUZ_F01442, EUGRSUZ_F03180, EUGRSUZ_F03826, EUGRSUZ_D00127, EUGRSUZ_D01094, EUGRSUZ_C00548, EUGRSUZ_C01891, EUGRSUZ_B01387, EUGRSUZ_B01462, EUGRSUZ_A01886, EUGRSUZ_A02994 -> Mixed, incl. Peptide chain release factor, and Sigma-70 region 2
EUGRSUZ_L02063, A0A058ZTM1, EUGRSUZ_L00901, EUGRSUZ_K03007, EUGRSUZ_H03141, EUGRSUZ_H04564, EUGRSUZ_F03051, EUGRSUZ_E01443, EUGRSUZ_A00773, EUGRSUZ_A02782 -> Mixed, incl. PAR1 protein, and Regulation of cytoplasmic translation
EUGRSUZ_K00577, EUGRSUZ_K01255, EUGRSUZ_K01580, EUGRSUZ_J01223, EUGRSUZ_H03286, EUGRSUZ_H04258, EUGRSUZ_F00951, EUGRSUZ_F01438, EUGRSUZ_F01442, EUGRSUZ_F03826, EUGRSUZ_D00127, EUGRSUZ_D01094, EUGRSUZ_B01462, EUGRSUZ_A02994 -> Peptide chain release factor, and Sigma-70 region 2
EUGRSUZ_L02063, A0A058ZTM1, EUGRSUZ_L00901, EUGRSUZ_F03051, EUGRSUZ_A00773 -> Mixed, incl. Regulation of cytoplasmic translation, and Nuclear lamina
EUGRSUZ_K01580, EUGRSUZ_F00951, EUGRSUZ_F01438, EUGRSUZ_F01442, EUGRSUZ_F03826 -> Methyltransferase HemK-like, and Peptide chain release factor
A0A058ZSC7, A0A058ZTZ0, EUGRSUZ_K02911, EUGRSUZ_J00278, EUGRSUZ_J01462, EUGRSUZ_I00676, EUGRSUZ_I01234, EUGRSUZ_H03457, A0A059C5M7, EUGRSUZ_D01870, EUGRSUZ_C01699, EUGRSUZ_C01639, EUGRSUZ_C01632, EUGRSUZ_B01563, EUGRSUZ_B02123, EUGRSUZ_B03999, EUGRSUZ_A02548, EUGRSUZ_A02568, EUGRSUZ_A02731 -> Mixed, incl. Protein import into chloroplast stroma, and Domain of unknown function DUF629
A0A058ZSC7, EUGRSUZ_K02911, EUGRSUZ_I00676, EUGRSUZ_I01234, EUGRSUZ_H03457, EUGRSUZ_C01699, EUGRSUZ_C01639, EUGRSUZ_C01632, EUGRSUZ_B02123, EUGRSUZ_A02548, EUGRSUZ_A02568, EUGRSUZ_A02731 -> Mixed, incl. Protein import into chloroplast stroma, and Domain of unknown function DUF629
A0A058ZSC7, EUGRSUZ_K02911, EUGRSUZ_C01639, EUGRSUZ_A02548, EUGRSUZ_A02568 -> Mixed, incl. Domain of unknown function DUF629, and Regulation of cytoplasmic translation
EUGRSUZ_J02311, EUGRSUZ_G02730, A0A059C6C3, EUGRSUZ_E03926, EUGRSUZ_B00398, EUGRSUZ_B02353 -> Mixed, incl. PGR5-like protein 1, and Domain of unknown function DUF629
EUGRSUZ_J02567, EUGRSUZ_H02106, EUGRSUZ_H03553, EUGRSUZ_D01012, EUGRSUZ_B01873 -> Mixed, incl. Twinkle-like protein, and 4Fe-4S single cluster domain
EUGRSUZ_J01742, EUGRSUZ_F03806, EUGRSUZ_C01745, EUGRSUZ_B01024, EUGRSUZ_A00973 -> Mixed, incl. Protein CELLULOSE SYNTHASE INTERACTIVE 1/2/3, and Zygote asymmetric cell division
EUGRSUZ_K03331, MLO-8, EUGRSUZ_H03379, EUGRSUZ_D00880, EUGRSUZ_A02720 -> Mixed, incl. Pentatricopeptide repeat-containing protein EMB1417-like, and Plant pleckstrin homology-like region
EUGRSUZ_L00803, EUGRSUZ_L00027, EUGRSUZ_K02330, EUGRSUZ_K03407, EUGRSUZ_K03610, EUGRSUZ_J00894, EUGRSUZ_I01700, EUGRSUZ_H01545, EUGRSUZ_G01165, EUGRSUZ_G01187, EUGRSUZ_G01785, EUGRSUZ_F01907, EUGRSUZ_F03684, EUGRSUZ_E00024, EUGRSUZ_E01869, EUGRSUZ_E03521, EUGRSUZ_E03364, EUGRSUZ_E03841, EUGRSUZ_E03842, EUGRSUZ_C02729, EUGRSUZ_C02728, EUGRSUZ_B00248, EUGRSUZ_B02541, EUGRSUZ_B03972, EUGRSUZ_A01375, EUGRSUZ_A01713 -> Mostly uncharacterized, incl. Heavy metal-associated isoprenylated plant protein 1/3/5/6, and Protein FAM210A/B-like
EUGRSUZ_L00803, EUGRSUZ_K02330, EUGRSUZ_K03610, EUGRSUZ_J00894, EUGRSUZ_I01700, EUGRSUZ_H01545, EUGRSUZ_G01165, EUGRSUZ_E03841, EUGRSUZ_C02729, EUGRSUZ_C02728, EUGRSUZ_B02541, EUGRSUZ_A01375 -> Mixed, incl. Heavy metal-associated isoprenylated plant protein 1/3/5/6, and Piezo non-specific cation channel, R-Ras-binding domain
EUGRSUZ_L00803, EUGRSUZ_J00894, EUGRSUZ_G01165, EUGRSUZ_E03841, EUGRSUZ_C02728 -> Mixed, incl. Heavy metal-associated isoprenylated plant protein 1/3/5/6, and Alpha-Amylase Inhibitors (AAI), Lipid Transfer (LT) and Seed Storage (SS) Protein
EUGRSUZ_K01255, EUGRSUZ_H03286, EUGRSUZ_H04258, EUGRSUZ_D01094, EUGRSUZ_B01462, EUGRSUZ_A02994 -> Sigma-70 region 2 , and Peptide chain release factor 2
EUGRSUZ_L00027, EUGRSUZ_K03407, EUGRSUZ_G01187, EUGRSUZ_G01785, EUGRSUZ_E01869, EUGRSUZ_E03521, EUGRSUZ_E03364, EUGRSUZ_E03842, EUGRSUZ_B03972, EUGRSUZ_A01713 -> Mixed, incl. Protein FAM210A/B-like, and Protein SHORT HYPOCOTYL IN WHITE LIGHT 1
EUGRSUZ_G01187, EUGRSUZ_E01869, EUGRSUZ_E03521, EUGRSUZ_E03364, EUGRSUZ_B03972 -> Mixed, incl. Protein SHORT HYPOCOTYL IN WHITE LIGHT 1, and Synaptotagmin, plant
